UDP-alpha-D-glucuronate biosynthesis in Micromonospora chokoriensis

Class: Nucleotide-sugar biosynthesis. Proteins placed by automatic annotation (unreviewed entries).

Sub-pathway: UDP-alpha-D-glucuronate from UDP-alpha-D-glucose
Step 1 of 1: UDP-glucose 6-dehydrogenase (EC 1.1.1.22). Genes: GA0070612_0305 (A0A1C4UCY9)
  UDP-alpha-D-glucose + 2 NAD(+) + H2O = UDP-alpha-D-glucuronate + 2 NADH + 3 H(+) [RHEA:23596]
